Organism: Brassica napus
Source: MapMan bin assignment (PLAZA 5.0)

Genes assigned to this bin (4):
A06p19030, C09p09380, C08p23680, A06p30140

MapMan bin: Cellular respiration > oxidative phosphorylation > NADH dehydrogenase complex > non-core modules > component CAL
Identifier: 2.4.1.4.11
Parent bin: Cellular respiration > oxidative phosphorylation > NADH dehydrogenase complex > non-core modules
